Methionine Metabolism in Streptomyces indicus CGMCC 4 5727
Subsystem of EMBL GEMs Streptomyces indicus CGMCC 4 5727, a genome-scale metabolic model of Streptomyces indicus CGMCC 4 5727. It holds 19 reactions and 13 genes.
The model file names no subsystems; reactions are grouped by the subsystem or pathway that their identifiers have in BiGG, VMH, KEGG or MetaCyc, so a group may be only a fragment of its pathway.

- Acetyl-CoA + L-Homoserine <-> CoA + O Acetyl L homoserine in the cytosol. Homoserine O trans acetylase (EC 2.3.1.31), no gene assigned.
- Hydrogen sulfide + O Acetyl L homoserine -> Acetate + H+ + L-Homocysteine in the cytosol. O acetylhomoserine  thiol  lyase (EC 2.5.1.49), encoded by WP_093614480.1.
- S-Adenosyl-L-homocysteine + H2O <-> Adenosine + L-Homocysteine in the cytosol. Adenosylhomocysteinase (EC 3.3.1.1), encoded by WP_093617053.1.
- L-Homocysteine + L-Serine -> L-Cystathionine + H2O in the cytosol. Cystathionine beta synthase (EC 4.2.1.22), encoded by WP_093616953.1.
- L-Cystathionine + H2O -> 2-Oxobutanoate + L-Cysteine + Ammonium in the cytosol. Cystathionine g lyase (EC 4.4.1.1), encoded by WP_093614480.1.
- L-Cysteine + O Acetyl L homoserine -> Acetate + L-Cystathionine + H+ in the cytosol. Metb1 (EC 2.5.1.48), encoded by WP_093614480.1.
- L-Cystathionine + H2O -> L-Homocysteine + Ammonium + Pyruvate in the cytosol. Cystathionine b-lyase (EC 4.4.1.8), encoded by WP_093611118.1 or WP_093614480.1.
- S-Adenosyl-L-methionine + L-Homocysteine -> S-Adenosyl-L-homocysteine + H+ + L-Methionine in the cytosol. Homocysteine S-methyltransferase (EC 2.1.1.10), encoded by WP_093606767.1 or WP_093617956.1.
- ATP + H2O + L-Methionine -> S-Adenosyl-L-methionine + Phosphate + Diphosphate in the cytosol. Methionine adenosyltransferase (EC 2.5.1.6), encoded by WP_093608473.1.
- H2O + L-Methionine -> 2-Oxobutanoate + Ammonium + Methanethiol in the cytosol. Methionine g lyase (EC 4.4.1.11), encoded by WP_093610572.1.
- Hydrogen peroxide + L-Methionine -> H2O + L-Methionine Sulfoxide in the cytosol. Methionine oxidation (spontaneous), spontaneous (no gene).
- L-Methionine Sulfoxide + Reduced thioredoxin -> H2O + L-Methionine + Oxidized thioredoxin in the cytosol. L-methionine-S-oxide reductase (EC 1.8.4.14), encoded by (WP_093606954.1 and WP_093611786.1) or (WP_093611786.1 and WP_093614392.1).
- Hydrogen peroxide + L-Methionine -> H2O + L-methionine-R-sulfoxide in the cytosol. Methionine oxidation 2 (spontaneous), spontaneous (no gene).
- L-methionine-R-sulfoxide + Reduced thioredoxin -> H2O + L-Methionine + Oxidized thioredoxin in the cytosol. L-methionine-R-sulfoxide reductase (EC 1.8.4.14), encoded by WP_093610980.1.
- 5-Methyltetrahydrofolate + L-Homocysteine -> H+ + L-Methionine + 5,6,7,8-Tetrahydrofolate in the cytosol. Methionine synthase (EC 2.1.1.13), encoded by WP_093608708.1.
- L-Cysteine + O-Succinyl-L-homoserine -> L-Cystathionine + H+ + Succinate in the cytosol. O-succinylhomoserine lyase (L-cysteine) (EC 2.5.1.48), encoded by WP_093614480.1.
- L-Homoserine + Succinyl-CoA -> CoA + O-Succinyl-L-homoserine in the cytosol. Homoserine O-succinyltransferase (EC 2.3.1.46), no gene assigned.
- Hydrogen sulfide + O-Succinyl-L-homoserine -> H+ + L-Homocysteine + Succinate in the cytosol. O-succinylhomoserine lyase (H2S) (EC 2.5.1.48), encoded by WP_093614480.1.
- H2O + O-Succinyl-L-homoserine -> 2-Oxobutanoate + H+ + Ammonium + Succinate in the cytosol. O succinylhomoserine lyase  elimination   reversible (EC 4.2.99.9), encoded by WP_093614480.1.